L-proline biosynthesis in candidate division MSBL1 archaeon SCGC-AAA259J03

Class: Amino-acid biosynthesis. Proteins placed by automatic annotation (unreviewed entries).

Sub-pathway: L-glutamate 5-semialdehyde from L-glutamate
Step 1 of 2: glutamate 5-kinase (EC 2.7.2.11). Genes: proB (AKJ39_02190, A0A656YX04)
  L-glutamate + ATP = L-glutamyl 5-phosphate + ADP [RHEA:14877]
Step 2 of 2: glutamate-5-semialdehyde dehydrogenase (EC 1.2.1.41). Genes: proA (AKJ39_04130, A0A656YV40), proA (AKJ39_02180, A0A656YWB1)
  L-glutamate 5-semialdehyde + phosphate + NADP(+) = L-glutamyl 5-phosphate + NADPH + H(+) [RHEA:19541]
